INPPL1: predicted functional interactions
Reactome functional interaction network. Organism: Homo sapiens.

- INPPL1 has a predicted functional interaction (classifier score) with CD2AP (0.90), CRK (0.90), EPHA2 (0.90), ERBB3 (0.90), ITSN1 (0.91), KRT5 (0.91), RHOB (0.89), SH2B2 (0.93), SORBS3 (0.93).